Pathway: Phenylalanine metabolism - Streptomyces alfalfae
KEGG pathway ssia00360
Organism: Streptomyces alfalfae (Prokaryotes > Bacteria > Actinomycetota > Streptomyces)
The steps and any description are KEGG's general ones. This genome's genes are matched to them by orthology.
Class: Metabolism > Amino acid metabolism

Phenylacetate degradation, phenylaxetate => acetyl-CoA/succinyl-CoA (module M00878, partly present)
Step 1: Phenylacetic acid => Phenylacetyl-CoA. ATP + Phenylacetic acid + CoA <=> AMP + Diphosphate + Phenylacetyl-CoA (R02539, EC 6.2.1.30). Catalysed by phenylacetate-CoA ligase: A7J05_03670.
Step 2: Phenylacetyl-CoA => 2-(1,2-Epoxy-1,2-dihydrophenyl)acetyl-CoA. Phenylacetyl-CoA + Oxygen + NADPH + H+ <=> 2-(1,2-Epoxy-1,2-dihydrophenyl)acetyl-CoA + H2O + NADP+ (R09838, EC 1.14.13.149). Catalysed by ring-1,2-phenylacetyl-CoA epoxidase subunit PaaA: A7J05_17725; ring-1,2-phenylacetyl-CoA epoxidase subunit PaaB: A7J05_17730; ring-1,2-phenylacetyl-CoA epoxidase subunit PaaC: A7J05_17735; ring-1,2-phenylacetyl-CoA epoxidase subunit PaaD: A7J05_17740; ring-1,2-phenylacetyl-CoA epoxidase subunit PaaE: A7J05_17745.
Step 3: 2-(1,2-Epoxy-1,2-dihydrophenyl)acetyl-CoA <=> 2-Oxepin-2(3H)-ylideneacetyl-CoA (R09837, EC 5.3.3.18). Catalysed by 2-(1,2-epoxy-1,2-dihydrophenyl)acetyl-CoA isomerase: A7J05_13000, A7J05_20180.
Step 4: 2-Oxepin-2(3H)-ylideneacetyl-CoA => 3-Oxo-5,6-dehydrosuberyl-CoA semialdehyde. Reaction R09836. No gene is listed for this step.
Step 5: 3-Oxo-5,6-dehydrosuberyl-CoA semialdehyde => 3-Oxo-5,6-dehydrosuberyl-CoA. Reaction R09820. No gene is listed for this step.
Step 6: 3-Oxo-5,6-dehydrosuberyl-CoA => 5-Carboxy-2-pentenoyl-CoA. 3-Oxo-5,6-dehydrosuberyl-CoA + CoA <=> 5-Carboxy-2-pentenoyl-CoA + Acetyl-CoA (R09839, EC 2.3.1.223). Catalysed by 2-(1,2-epoxy-1,2-dihydrophenyl)acetyl-CoA isomerase: A7J05_13000, A7J05_20180.
Step 7: 5-Carboxy-2-pentenoyl-CoA => (3S)-3-Hydroxyadipyl-CoA. 5-Carboxy-2-pentenoyl-CoA + H2O <=> (3S)-3-Hydroxyadipyl-CoA (R06942, EC 4.2.1.17). Catalysed by enoyl-CoA hydratase: A7J05_11550.
Step 8: (3S)-3-Hydroxyadipyl-CoA => 3-Oxoadipyl-CoA. (3S)-3-Hydroxyadipyl-CoA + NAD+ <=> 3-Oxoadipyl-CoA + NADH + H+ (R06941, EC 1.1.1.157). Catalysed by 3-hydroxybutyryl-CoA dehydrogenase: A7J05_06510, A7J05_11920, A7J05_17700, A7J05_29110.
Step 9: 3-Oxoadipyl-CoA => Succinyl-CoA. Reaction R00829. No gene is listed for this step.

Further reactions
trans-Cinnamate => cis-3-(3-Carboxyethenyl)-3,5-cyclohexadiene-1,2-diol. trans-Cinnamate + Oxygen + NADH + H+ <=> cis-3-(3-Carboxyethenyl)-3,5-cyclohexadiene-1,2-diol + NAD+ (R06783, EC 1.14.12.19). Catalysed by 3-phenylpropionate/trans-cinnamate dioxygenase ferredoxin reductase component: A7J05_24695, A7J05_26350; 3-phenylpropionate/trans-cinnamate dioxygenase ferredoxin component: A7J05_27350, A7J05_30025.
Phenylpropanoate => cis-3-(Carboxy-ethyl)-3,5-cyclo-hexadiene-1,2-diol. Phenylpropanoate + Oxygen + NADH + H+ <=> cis-3-(Carboxy-ethyl)-3,5-cyclo-hexadiene-1,2-diol + NAD+ (R06782, EC 1.14.12.19). Catalysed by 3-phenylpropionate/trans-cinnamate dioxygenase ferredoxin reductase component: A7J05_24695, A7J05_26350; 3-phenylpropionate/trans-cinnamate dioxygenase ferredoxin component: A7J05_27350, A7J05_30025.
Phenylpyruvate <=> L-Phenylalanine. L-Phenylalanine + 2-Oxoglutarate <=> Phenylpyruvate + L-Glutamate (R00694, EC 2.6.1.1, 2.6.1.9). Catalysed by aspartate aminotransferase: A7J05_15145; histidinol-phosphate aminotransferase: A7J05_18175, A7J05_26620, A7J05_27630.
Phenylpyruvate => 2-Hydroxyphenylacetate. Phenylpyruvate + Oxygen <=> 2-Hydroxyphenylacetate + CO2 (R01372, EC 1.13.11.27). Catalysed by 4-hydroxyphenylpyruvate dioxygenase: A7J05_22285.
2-Phenylacetamide => Phenylacetic acid. 2-Phenylacetamide + H2O <=> Phenylacetic acid + Ammonia (R02540, EC 3.5.1.4). Catalysed by amidase: A7J05_03960, A7J05_33610, A7J05_34100.
L-Phenylalanine => 2-Phenylacetamide. L-Phenylalanine + Oxygen <=> 2-Phenylacetamide + CO2 (R00698, EC 1.11.1.21). Catalysed by catalase-peroxidase: A7J05_02100.
Phenethylamine <=> Phenylacetaldehyde. Phenethylamine + Oxygen + H2O <=> Phenylacetaldehyde + Ammonia + Hydrogen peroxide (R02613, EC 1.4.3.21, 1.4.3.4). Catalysed by monoamine oxidase: A7J05_35300; primary-amine oxidase: A7J05_08570.
Phenylethyl alcohol <=> Phenylacetaldehyde. Phenylethyl alcohol + NAD+ <=> Phenylacetaldehyde + NADH + H+ (R02611, EC 1.1.1.90). Catalysed by aryl-alcohol dehydrogenase: A7J05_34200.

Compounds on the reference map, across all species
Pyruvate; Acetyl-CoA; Succinate; L-Phenylalanine; L-Tyrosine; Acetaldehyde; Succinyl-CoA; Fumarate; Phenylpyruvate; trans-Cinnamate; Benzoyl-CoA; Phenylacetyl-CoA; 2-Hydroxy-2,4-pentadienoate; Phenylacetaldehyde; 4-Hydroxyphenylacetate; 3-(2-Hydroxyphenyl)propanoate; trans-2-Hydroxycinnamate; alpha-Oxo-benzeneacetic acid; 3-Oxoadipyl-CoA; D-Phenylalanine; 2-Phenylacetamide; 2-Hydroxy-3-phenylpropenoate; N-Acetyl-L-phenylalanine; 4-Hydroxy-2-oxopentanoate; 3-(2,3-Dihydroxyphenyl)propanoate; Phenylacetylglutamine; 2-Hydroxy-6-oxonona-2,4-diene-1,9-dioate; Phenethylamine; 3-Hydroxyphenylacetate; Phenylacetylglycine; Phenyllactate; Phenylpropanoate; 2-Hydroxyphenylacetate; Phenylethyl alcohol; 2,6-Dihydroxyphenylacetate; Phenylacetic acid; 3-(3-Hydroxyphenyl)propanoic acid; cis-3-(Carboxy-ethyl)-3,5-cyclo-hexadiene-1,2-diol; trans-3-Hydroxycinnamate; cis-3-(3-Carboxyethenyl)-3,5-cyclohexadiene-1,2-diol; trans-2,3-Dihydroxycinnamate; 2-Hydroxy-6-ketononatrienedioate; 5-Carboxy-2-pentenoyl-CoA; (3S)-3-Hydroxyadipyl-CoA; Phenylglyoxylyl-CoA; 3-Oxo-5,6-dehydrosuberyl-CoA; 3-Oxo-5,6-dehydrosuberyl-CoA semialdehyde; 2-Oxepin-2(3H)-ylideneacetyl-CoA; 2-(1,2-Epoxy-1,2-dihydrophenyl)acetyl-CoA; Polyporic acid

Related pathways
Glycolysis / Gluconeogenesis; Citrate cycle (TCA cycle); Tyrosine metabolism; Benzoate degradation; Phenylalanine, tyrosine and tryptophan biosynthesis; Styrene degradation
